Nucleotide metabolism > pyrimidines > de novo biosynthesis
Zea mays, MapMan bin assignment (PLAZA 5.0)

Identifier: 6.2.1
Parent bin: Nucleotide metabolism > pyrimidines
Child terms with annotated genes: Nucleotide metabolism > pyrimidines > de novo biosynthesis > carbamoyl phosphate synthetase heterodimer (5); Nucleotide metabolism > pyrimidines > de novo biosynthesis > aspartate transcarbamoylase (2); Nucleotide metabolism > pyrimidines > de novo biosynthesis > dihydroorotase (1); Nucleotide metabolism > pyrimidines > de novo biosynthesis > dihydroorotate dehydrogenase (1); Nucleotide metabolism > pyrimidines > de novo biosynthesis > UMP synthase (2); Nucleotide metabolism > pyrimidines > de novo biosynthesis > CTP synthetase (7)

Nucleotide metabolism > pyrimidines > de novo biosynthesis > carbamoyl phosphate synthetase heterodimer (5):
LOC100193467 LOC103651512 LOC100273931 LOC103636016 Zm00001eb440860

Nucleotide metabolism > pyrimidines > de novo biosynthesis > aspartate transcarbamoylase (2):
LOC100282482, LOC100282373

Nucleotide metabolism > pyrimidines > de novo biosynthesis > dihydroorotase (1):
LOC100193190

Nucleotide metabolism > pyrimidines > de novo biosynthesis > dihydroorotate dehydrogenase (1):
LOC100285695

Nucleotide metabolism > pyrimidines > de novo biosynthesis > UMP synthase (2):
LOC100382013, LOC732794

Nucleotide metabolism > pyrimidines > de novo biosynthesis > CTP synthetase (7):
- LOC100285653 (uncharacterized LOC100285653)
- LOC100281709 (CTP synthase)
- LOC100194241 (CTP synthase family protein)
- LOC100280500 (CTP synthase)
- LOC100193891 (ustilago maydis induced8)
- LOC103651612 (CTP synthase)
- LOC100382896 (uncharacterized LOC100382896)
